Type IV secretion system in Emergencia timonensis CE91-St48

Genome GCF_022845775.1 (Clostridia); 2 of 18 orthologous groups present.

- VirB4, Type IV secretion system ATPase VirB4 (COG3451): MWM00_RS02850 (WP_244384245.1, 816 aa)
- VirB11, Type IV secretion system ATPase VirB11/Archaellum biosynthesis ATPase ArlI/FlaI (COG0630): MWM00_RS12170 (WP_182435470.1, 475 aa)
Not found in this genome: VirB1 (COG6031), VirB2 (COG3838), VirB3 (COG3702), VirB5 (COG6032), VirB6 (COG3704), VirB7 (COG6033), VirB8 (COG3736), VirB9 (COG3504), VirB10 (COG2948), VirD2 (COG3843), VirD4 (COG3505), VirJ (COG3946), TraF (COG4959), TrbD (COG5268), TrbF (COG3701), TrbL (COG3846)
